Organism: Trichoderma virens Gv29-8. Proteins placed by automatic annotation (unreviewed entries).

Other members. Genes: TRIVIDRAFT_33307 (G9MK64), TRIVIDRAFT_30821 (G9MMJ2), TRIVIDRAFT_28953 (G9MS91), TRIVIDRAFT_59965 (G9MWG5), TRIVIDRAFT_181642 (G9N168), TRIVIDRAFT_181866 (G9N202)

Pathway: N-glycan degradation (glycan metabolism) in Trichoderma virens Gv29-8.
